Organism: Gossypium arboreum
Source: PlantGSEA

Genes (22):
Cotton_A_05749, Cotton_A_32419, Cotton_A_25778, Cotton_A_14045, Cotton_A_01894, Cotton_A_07842, Cotton_A_34758, Cotton_A_29965, Cotton_A_15359, Cotton_A_30632, Cotton_A_35602, Cotton_A_22429, Cotton_A_09023, Cotton_A_03140, Cotton_A_27632, Cotton_A_12537, Cotton_A_22295, Cotton_A_10108, Cotton_A_01018, Cotton_A_21353, Cotton_A_08236, Cotton_A_11875

Gene set: ZEATIN_BIOSYNTHESIS
ko00908 Zeatin biosynthesis
